2-deoxy-D-ribose 1-phosphate degradation in Romboutsia maritimum

Class: Carbohydrate degradation. Proteins placed by automatic annotation (unreviewed entries).

Sub-pathway: D-glyceraldehyde 3-phosphate and acetaldehyde from 2-deoxy-alpha-D-ribose 1-phosphate
Step 2 of 2: deoxyribose-phosphate aldolase (EC 4.1.2.4). Genes: deoC (CHF27_001830, A0A371IWV6)
  2-deoxy-D-ribose 5-phosphate = D-glyceraldehyde 3-phosphate + acetaldehyde [RHEA:12821]
